Glycerophospholipid metabolism in Hartmannibacter diazotrophicus

Class: Membrane lipid metabolism. Proteins placed by automatic annotation (unreviewed entries).

Member: glycerol-3-phosphate dehydrogenase [NAD(P)(+)] (EC 1.1.1.94); glycerol-3-phosphate dehydrogenase (NAD(+)) (EC 1.1.1.8). Genes: gpsA (HDIA_0333, A0A2C9D0W0)
  sn-glycerol 3-phosphate + NAD(+) = dihydroxyacetone phosphate + NADH + H(+) [RHEA:11092]
  sn-glycerol 3-phosphate + NADP(+) = dihydroxyacetone phosphate + NADPH + H(+) [RHEA:11096]
